Organism: Lupinus albus
Source: MapMan bin assignment (PLAZA 5.0)

Genes assigned to this bin (1):
- Lalb_Chr13g0291391

MapMan bin: Nutrient uptake > metal homeostasis > iron > long-distance iron transport > ferric cation chelator protein (FPN)
Identifier: 25.4.2.5.2
Parent bin: Nutrient uptake > metal homeostasis > iron > long-distance iron transport
